Regulon: maker-scaffold04231-augustus-gene-0.29 targets (part 1 of 6)
Species: Castanea mollissima
Database: PlantRegMap

Genes with the motif in their promoter (6488):
snap_masked-scaffold17880-abinit-gene-0.3 maker-scaffold04603-augustus-gene-0.23 augustus_masked-scaffold02258-abinit-gene-0.1 maker-scaffold02319-snap-gene-0.32 g38060 g67853 g22039 g10928 g80299 maker-scaffold03732-snap-gene-0.29 maker-scaffold01356-augustus-gene-0.30 maker-scaffold04564-augustus-gene-0.12 augustus_masked-scaffold33006-abinit-gene-0.1 g43750 maker-scaffold02599-snap-gene-0.29 maker-scaffold20370-augustus-gene-0.4 g17205 augustus_masked-scaffold04309-abinit-gene-0.1 g4953 maker-scaffold11540-augustus-gene-0.6 g11566 g11016 augustus_masked-scaffold12998-abinit-gene-0.3 snap_masked-scaffold09694-abinit-gene-0.9 g15578
g47630 g67781 g8833 g74797 g42928 snap_masked-scaffold02395-abinit-gene-0.24 augustus_masked-scaffold06562-abinit-gene-0.6 g13813 g283 augustus_masked-scaffold00944-abinit-gene-0.10 g727 g29876 g64659 snap_masked-scaffold10843-abinit-gene-0.5 g59246 maker-scaffold03541-augustus-gene-0.16 g60624 g7662 g7961 g37579 g46153 g31637 g70545 maker-scaffold10513-augustus-gene-0.12 maker-scaffold19146-snap-gene-0.3
maker-scaffold00325-snap-gene-0.41 maker-scaffold04462-snap-gene-0.24 g11028 g45380 maker-scaffold01053-augustus-gene-0.28 g35485 g40315 maker-scaffold12040-snap-gene-0.9 maker-scaffold24374-snap-gene-0.3 maker-scaffold01190-snap-gene-0.35 g36564 maker-scaffold03580-snap-gene-0.26 augustus_masked-scaffold01213-abinit-gene-0.2 maker-scaffold10303-snap-gene-0.12 maker-scaffold14907-augustus-gene-0.3 g79013 g38420 g25465 g36756 maker-scaffold21206-snap-gene-0.5 g1454 g63574 g57857 augustus_masked-scaffold00645-abinit-gene-0.13 g793
g77855 snap_masked-scaffold09324-abinit-gene-0.6 maker-scaffold00574-augustus-gene-0.29 augustus_masked-scaffold02107-abinit-gene-0.3 g75967 augustus_masked-scaffold12280-abinit-gene-0.3 maker-scaffold01427-snap-gene-0.30 augustus_masked-scaffold00586-abinit-gene-0.7 g37592 snap_masked-scaffold10795-abinit-gene-0.5 g45086 maker-scaffold08025-augustus-gene-0.12 maker-scaffold06560-augustus-gene-0.12 g54167 g54991 g23570 maker-scaffold03647-augustus-gene-0.24 maker-scaffold02351-augustus-gene-0.20 augustus_masked-scaffold00777-abinit-gene-0.3 g14399 g32972 snap_masked-scaffold15883-abinit-gene-0.9 maker-scaffold09727-augustus-gene-0.4 augustus_masked-scaffold02198-abinit-gene-0.2 snap_masked-scaffold09840-abinit-gene-0.3
g75924 g35023 g45793 augustus_masked-scaffold01223-abinit-gene-0.2 g44217 g76198 g24651 maker-scaffold00814-augustus-gene-0.29 g15373 maker-scaffold10054-snap-gene-0.9 g20767 maker-scaffold05106-augustus-gene-0.10 maker-scaffold05001-augustus-gene-0.10 g39859 g61375 g48185 g5607 g53210 g57752 g67876 snap_masked-scaffold08583-abinit-gene-0.9 g20329 augustus_masked-scaffold02397-abinit-gene-0.10 maker-scaffold30703-snap-gene-0.0 augustus_masked-scaffold31128-abinit-gene-0.0
g32364 g77456 g47862 maker-scaffold09096-snap-gene-0.15 g10954 maker-scaffold16187-augustus-gene-0.2 maker-scaffold27155-snap-gene-0.3 g77381 g12367 maker-scaffold01062-snap-gene-0.41 g34223 g12371 maker-scaffold07102-snap-gene-0.19 snap_masked-scaffold07272-abinit-gene-0.9 maker-scaffold14395-augustus-gene-0.9 g6461 maker-scaffold00128-augustus-gene-1.29 g21239 maker-scaffold10872-snap-gene-0.10 augustus_masked-scaffold03527-abinit-gene-0.2 g75733 maker-scaffold01334-augustus-gene-0.32 g3325 g58370 g72109
g42116 g51394 augustus_masked-scaffold02688-abinit-gene-0.2 g40109 augustus_masked-scaffold10112-abinit-gene-0.0 maker-scaffold00652-snap-gene-0.47 maker-scaffold00143-augustus-gene-1.24 maker-scaffold29790-snap-gene-0.7 g69908 g77453 maker-scaffold00200-snap-gene-1.6 maker-scaffold02372-snap-gene-0.43 g16108 g7706 g54688 augustus_masked-scaffold04062-abinit-gene-0.1 g77018 g19156 maker-scaffold16957-augustus-gene-0.4 g56995 maker-scaffold13542-augustus-gene-0.4 maker-scaffold08258-snap-gene-0.19 g14847 g38098 maker-scaffold13205-snap-gene-0.4
g34465 g22497 maker-scaffold07949-snap-gene-0.12 snap_masked-scaffold41034-abinit-gene-0.3 g33906 g27686 g63501 g31628 g20669 g9252 g77520 g46273 g22126 augustus_masked-scaffold13151-abinit-gene-0.0 snap_masked-scaffold01058-abinit-gene-0.22 g77103 g3245 g4243 g13338 augustus_masked-scaffold00418-abinit-gene-0.15 g62516 augustus_masked-scaffold03290-abinit-gene-0.0 augustus_masked-scaffold32537-abinit-gene-0.2 maker-scaffold18069-augustus-gene-0.4 maker-scaffold16029-augustus-gene-0.6
g50406 g14489 g27384 maker-scaffold18821-snap-gene-0.4 g62294 g27207 maker-scaffold01004-augustus-gene-0.40 g52361 g66945 augustus_masked-scaffold07125-abinit-gene-0.1 g4947 g56873 g2726 g61515 maker-scaffold08990-snap-gene-0.9 g6217 g43977 g56654 g73501 maker-scaffold08152-augustus-gene-0.6 maker-scaffold02432-snap-gene-0.33 maker-scaffold00078-snap-gene-0.48 maker-scaffold05863-augustus-gene-0.15 g56639 maker-scaffold00143-augustus-gene-0.29
maker-scaffold32266-snap-gene-0.5 g44287 g63793 maker-scaffold19472-augustus-gene-0.3 snap_masked-scaffold01008-abinit-gene-0.18 maker-scaffold05558-snap-gene-0.12 maker-scaffold17751-snap-gene-0.3 augustus_masked-scaffold07254-abinit-gene-0.3 g37822 g65282 g62285 snap_masked-scaffold03341-abinit-gene-0.13 maker-scaffold15261-snap-gene-0.11 snap_masked-scaffold11691-abinit-gene-0.6 g33713 maker-scaffold34928-snap-gene-0.3 g36412 maker-scaffold01162-augustus-gene-0.27 g18783 g30422 augustus_masked-scaffold05944-abinit-gene-0.6 g38825 g30467 g36623 g27506
maker-scaffold00941-augustus-gene-0.29 maker-scaffold04316-snap-gene-0.20 augustus_masked-scaffold06466-abinit-gene-0.3 augustus_masked-scaffold04799-abinit-gene-0.1 g17527 g58328 g76278 augustus_masked-scaffold20369-abinit-gene-0.1 g54988 g54912 g4095 augustus_masked-scaffold20576-abinit-gene-0.0 augustus_masked-scaffold34661-abinit-gene-0.0 augustus_masked-scaffold25318-abinit-gene-0.0 maker-scaffold03876-augustus-gene-0.22 g20256 maker-scaffold05133-snap-gene-0.24 g4846 snap_masked-scaffold01751-abinit-gene-0.10 g71212 g44141 maker-scaffold13648-snap-gene-0.7 augustus_masked-scaffold03385-abinit-gene-0.9 g62129 g40014
g56571 g41370 g27022 g33656 g34575 g10368 augustus_masked-scaffold20645-abinit-gene-0.1 g54340 g40559 g55853 g73510 snap_masked-scaffold00541-abinit-gene-1.6 g29738 g79664 g63399 augustus_masked-scaffold15749-abinit-gene-0.0 g8763 g55087 maker-scaffold00890-augustus-gene-0.34 g54254 augustus_masked-scaffold02904-abinit-gene-0.0 maker-scaffold00452-augustus-gene-1.7 maker-scaffold21869-snap-gene-0.4 g47020 augustus_masked-scaffold08120-abinit-gene-0.2
g45452 maker-scaffold09633-augustus-gene-0.11 augustus_masked-scaffold06968-abinit-gene-0.5 augustus_masked-scaffold00517-abinit-gene-0.1 snap_masked-scaffold00685-abinit-gene-0.23 g69714 g69641 g60364 g62235 g66132 maker-scaffold10048-snap-gene-0.9 maker-scaffold00256-snap-gene-1.21 maker-scaffold27916-snap-gene-0.6 augustus_masked-scaffold00043-abinit-gene-0.13 maker-scaffold00470-augustus-gene-0.53 g73062 snap_masked-scaffold02239-abinit-gene-0.14 g65162 maker-scaffold02285-augustus-gene-0.24 g10793 g63227 g13911 g62432 maker-scaffold00319-augustus-gene-0.38 g42701
g52776 maker-scaffold09682-augustus-gene-0.5 g66740 maker-scaffold03287-augustus-gene-0.18 g8811 g31747 g46861 snap_masked-scaffold08891-abinit-gene-0.10 maker-scaffold04595-snap-gene-0.22 g4957 maker-scaffold01452-snap-gene-0.35 g67605 g66262 maker-scaffold04747-augustus-gene-0.13 g9151 maker-scaffold02145-snap-gene-0.27 g78978 g43995 g78691 g72044 g55686 augustus_masked-scaffold23705-abinit-gene-0.0 maker-scaffold01269-snap-gene-0.46 augustus_masked-scaffold03662-abinit-gene-0.0 g65921
g32582 maker-scaffold00533-snap-gene-0.18 maker-scaffold32319-augustus-gene-0.2 maker-scaffold18386-augustus-gene-0.5 g16574 g39543 g72439 maker-scaffold06064-snap-gene-0.15 g15374 g25289 maker-scaffold02583-augustus-gene-0.32 augustus_masked-scaffold14657-abinit-gene-0.0 g20213 g14233 g17435 g28365 g37328 g12250 g74445 maker-scaffold03320-snap-gene-0.17 g21762 g18645 augustus_masked-scaffold15656-abinit-gene-0.0 g47900 g29832
g56766 g28199 g56882 g53597 augustus_masked-scaffold00427-abinit-gene-0.0 g27259 g63565 augustus_masked-scaffold05051-abinit-gene-0.3 g37859 g59453 augustus_masked-scaffold09223-abinit-gene-0.2 g41363 g17310 g4505 g2851 maker-scaffold00657-snap-gene-0.38 g68813 maker-scaffold04662-augustus-gene-0.23 g5695 g26593 augustus_masked-scaffold01800-abinit-gene-0.8 g57662 maker-scaffold16485-augustus-gene-0.6 maker-scaffold02813-augustus-gene-0.15 g36364
g40106 snap_masked-scaffold00597-abinit-gene-0.39 snap_masked-scaffold00126-abinit-gene-1.19 augustus_masked-scaffold08111-abinit-gene-0.3 snap_masked-scaffold25243-abinit-gene-0.2 g74340 g38848 g16495 augustus_masked-scaffold06933-abinit-gene-0.4 g63665 maker-scaffold02740-augustus-gene-0.17 g66560 maker-scaffold08279-snap-gene-0.14 maker-scaffold09097-augustus-gene-0.11 augustus_masked-scaffold04625-abinit-gene-0.0 g44286 maker-scaffold04778-augustus-gene-0.6 g18932 g43144 g78841 snap_masked-scaffold02431-abinit-gene-0.12 augustus_masked-scaffold00769-abinit-gene-0.12 maker-scaffold03974-snap-gene-0.22 maker-scaffold04502-snap-gene-0.30 maker-scaffold06007-snap-gene-0.23
maker-scaffold04813-snap-gene-0.23 g57959 maker-scaffold00775-snap-gene-0.39 augustus_masked-scaffold01325-abinit-gene-0.9 augustus_masked-scaffold06711-abinit-gene-0.0 g1773 g17004 g77244 maker-scaffold01098-augustus-gene-0.31 g13317 g1660 maker-scaffold01611-snap-gene-0.32 g21342 g25608 augustus_masked-scaffold04345-abinit-gene-0.0 g62723 g53505 maker-scaffold01963-snap-gene-0.31 maker-scaffold05207-snap-gene-0.18 g25612 maker-scaffold04829-augustus-gene-0.14 augustus_masked-scaffold00962-abinit-gene-0.3 maker-scaffold00249-augustus-gene-0.31 g55057 g10452
g1630 g67686 augustus_masked-scaffold00464-abinit-gene-1.1 snap_masked-scaffold00551-abinit-gene-1.14 g15308 augustus_masked-scaffold04403-abinit-gene-0.2 snap_masked-scaffold03858-abinit-gene-0.8 g76418 g70973 g49199 snap_masked-scaffold07149-abinit-gene-0.15 augustus_masked-scaffold02923-abinit-gene-0.10 g33129 maker-scaffold09472-augustus-gene-0.11 snap_masked-scaffold35392-abinit-gene-0.2 g7760 g32732 g21883 g19115 augustus_masked-scaffold01654-abinit-gene-0.5 g79753 g46770 g20330 g60900 maker-scaffold02009-augustus-gene-0.24
maker-scaffold07381-snap-gene-0.11 g30803 g65883 g27862 g29315 g13032 g66619 g16096 g7228 g1164 g60184 g74139 g74698 g34304 maker-scaffold09579-augustus-gene-0.7 g77669 snap_masked-scaffold09683-abinit-gene-0.10 g34852 maker-scaffold00314-snap-gene-0.36 g34571 augustus_masked-scaffold02416-abinit-gene-0.10 g1151 augustus_masked-scaffold04403-abinit-gene-0.0 g61885 g47213
maker-scaffold01059-augustus-gene-0.21 maker-scaffold00832-snap-gene-0.69 g29712 g5797 maker-scaffold00163-augustus-gene-1.30 g13314 g66927 augustus_masked-scaffold02817-abinit-gene-0.9 g71147 augustus_masked-scaffold08156-abinit-gene-0.4 snap_masked-scaffold10442-abinit-gene-0.3 augustus_masked-scaffold00522-abinit-gene-0.8 maker-scaffold03259-augustus-gene-0.38 g35188 g31353 g32280 maker-scaffold02993-snap-gene-0.23 augustus_masked-scaffold04636-abinit-gene-0.6 g45275 augustus_masked-scaffold04080-abinit-gene-0.5 g73590 g44456 g38365 g23015 maker-scaffold00132-snap-gene-0.39
maker-scaffold08460-augustus-gene-0.4 g49699 g59546 augustus_masked-scaffold20354-abinit-gene-0.0 g15605 augustus_masked-scaffold15076-abinit-gene-0.0 augustus_masked-scaffold05029-abinit-gene-0.4 g20325 maker-scaffold06086-augustus-gene-0.7 augustus_masked-scaffold00752-abinit-gene-0.8 maker-scaffold06201-snap-gene-0.22 g62948 g15626 g61123 g24876 snap_masked-scaffold19094-abinit-gene-0.4 snap_masked-scaffold01056-abinit-gene-0.13 maker-scaffold02381-snap-gene-0.26 maker-scaffold00071-augustus-gene-0.17 g49728 augustus_masked-scaffold28716-abinit-gene-0.0 g80110 g55843 g54401 g34950
g11207 g46576 maker-scaffold14184-snap-gene-0.3 snap_masked-scaffold01609-abinit-gene-0.17 maker-scaffold06900-augustus-gene-0.12 g9229 maker-scaffold05185-augustus-gene-0.9 g25607 g58150 g13255 augustus_masked-scaffold23033-abinit-gene-0.0 g32750 g2479 g19514 g15978 g59733 g31758 augustus_masked-scaffold05022-abinit-gene-0.2 maker-scaffold12338-augustus-gene-0.10 g42280 maker-scaffold03204-snap-gene-0.17 g34960 g15202 g43866 maker-scaffold03241-augustus-gene-0.19
g44786 maker-scaffold22455-augustus-gene-0.2 g43622 g5489 g58485 augustus_masked-scaffold01474-abinit-gene-0.2 g54676 augustus_masked-scaffold00311-abinit-gene-0.0 snap_masked-scaffold02454-abinit-gene-0.11 g31740 maker-scaffold01633-augustus-gene-0.20 augustus_masked-scaffold00438-abinit-gene-1.2 augustus_masked-scaffold11262-abinit-gene-0.3 maker-scaffold02957-snap-gene-0.21 g77982 g59732 maker-scaffold21975-augustus-gene-0.1 maker-scaffold00380-snap-gene-0.34 maker-scaffold00458-augustus-gene-0.38 maker-scaffold00199-snap-gene-0.30 g66026 maker-scaffold02149-snap-gene-0.34 maker-scaffold01601-augustus-gene-0.35 g54923 maker-scaffold10580-augustus-gene-0.8
g45525 g14478 g24173 g30953 maker-scaffold01728-augustus-gene-0.23 g22297 g25165 augustus_masked-scaffold38367-abinit-gene-0.0 g37593 g31015 maker-scaffold02650-snap-gene-0.25 g44702 g40691 augustus_masked-scaffold31089-abinit-gene-0.1 g12259 g42388 snap_masked-scaffold00150-abinit-gene-0.19 maker-scaffold00417-augustus-gene-0.26 maker-scaffold00024-augustus-gene-1.50 augustus_masked-scaffold05569-abinit-gene-0.0 maker-scaffold11793-augustus-gene-0.6 g14739 g42039 maker-scaffold01092-snap-gene-0.48 g23434
maker-scaffold01271-snap-gene-0.47 maker-scaffold04603-snap-gene-0.26 g48531 g79507 g33016 g44082 g69999 g36834 maker-scaffold05013-augustus-gene-0.7 g918 g74941 g47155 maker-scaffold07438-snap-gene-0.20 g34399 augustus_masked-scaffold00930-abinit-gene-0.12 g11913 g2031 g53762 g57200 maker-scaffold00664-augustus-gene-0.27 g18283 augustus_masked-scaffold00234-abinit-gene-1.3 g5488 g53520 maker-scaffold00463-snap-gene-0.33
snap_masked-scaffold08772-abinit-gene-0.2 g15161 maker-scaffold02954-augustus-gene-0.23 augustus_masked-scaffold08235-abinit-gene-0.0 g32389 maker-scaffold01814-snap-gene-0.34 maker-scaffold00832-snap-gene-0.68 g919 augustus_masked-scaffold13889-abinit-gene-0.2 maker-scaffold00654-snap-gene-0.48 g49604 maker-scaffold01209-snap-gene-0.39 maker-scaffold00814-snap-gene-0.38 maker-scaffold00862-augustus-gene-0.47 maker-scaffold07188-augustus-gene-0.8 maker-scaffold17030-snap-gene-0.6 g48318 g37805 g12676 maker-scaffold06310-snap-gene-0.12 g70144 maker-scaffold02123-augustus-gene-0.28 g66290 maker-scaffold01313-snap-gene-0.54 maker-scaffold23902-augustus-gene-0.1
g1393 g80118 g30219 g78093 maker-scaffold16320-augustus-gene-0.5 maker-scaffold14257-augustus-gene-0.4 g8206 maker-scaffold01718-snap-gene-0.38 maker-scaffold03526-augustus-gene-0.20 g9069 augustus_masked-scaffold07922-abinit-gene-0.3 maker-scaffold00902-snap-gene-0.52 maker-scaffold03620-augustus-gene-0.13 g55599 maker-scaffold00234-snap-gene-1.22 maker-scaffold08981-snap-gene-0.7 g78762 maker-scaffold24076-augustus-gene-0.2 g61699 g11294 snap_masked-scaffold38216-abinit-gene-0.2 g73950 g17887 g9985 g70863
g6924 g7544 g46761 g5479 maker-scaffold09606-snap-gene-0.16 maker-scaffold02385-snap-gene-0.21 snap_masked-scaffold17230-abinit-gene-0.2 g39337 g47997 g23251 g2919 g34639 g56915 maker-scaffold19688-augustus-gene-0.3 maker-scaffold15608-snap-gene-0.8 maker-scaffold00270-augustus-gene-0.26 g30045 snap_masked-scaffold25177-abinit-gene-0.1 g46546 maker-scaffold07336-snap-gene-0.13 g33888 augustus_masked-scaffold08812-abinit-gene-0.1 g60532 g31116 maker-scaffold00020-augustus-gene-1.53
augustus_masked-scaffold05003-abinit-gene-0.1 snap_masked-scaffold00606-abinit-gene-0.28 g13537 g16307 augustus_masked-scaffold02163-abinit-gene-0.0 augustus_masked-scaffold06670-abinit-gene-0.3 g43039 augustus_masked-scaffold05687-abinit-gene-0.0 augustus_masked-scaffold01469-abinit-gene-0.6 g51265 g37103 g27333 g49708 g62249 g12637 g38468 g26222 g9702 g3890 g1453 g48215 maker-scaffold02896-snap-gene-0.32 maker-scaffold18037-snap-gene-0.3 g68177 g78508
g41552 g14467 g71325 g7840 g15783 g55928 g31083 g11946 maker-scaffold11883-augustus-gene-0.10 maker-scaffold00741-augustus-gene-0.33 g54448 g23156 g12026 g63528 g27214 maker-scaffold12382-augustus-gene-0.4 g78692 g5120 maker-scaffold02941-snap-gene-0.19 snap_masked-scaffold02669-abinit-gene-0.12 augustus_masked-scaffold32820-abinit-gene-0.0 g5855 g59578 maker-scaffold10702-snap-gene-0.6 g74561
g14975 g45130 snap_masked-scaffold16758-abinit-gene-0.5 g20613 g78246 g13490 g79283 augustus_masked-scaffold17240-abinit-gene-0.0 maker-scaffold09767-snap-gene-0.8 g34705 g7081 g58397 g2895 g33829 maker-scaffold03869-augustus-gene-0.30 g50855 g7645 g69275 g20723 augustus_masked-scaffold00179-abinit-gene-0.2 augustus_masked-scaffold02259-abinit-gene-0.4 maker-scaffold00653-snap-gene-0.49 g68237 g49560 g66325
maker-scaffold02443-augustus-gene-0.21 g52075 g36258 maker-scaffold12244-augustus-gene-0.7 g4141 g62692 g51836 g40523 snap_masked-scaffold01215-abinit-gene-0.30 augustus_masked-scaffold00614-abinit-gene-0.0 g78367 maker-scaffold34052-augustus-gene-0.2 maker-scaffold03644-augustus-gene-0.21 augustus_masked-scaffold08353-abinit-gene-0.0 maker-scaffold00057-augustus-gene-1.53 augustus_masked-scaffold00980-abinit-gene-0.8 g42301 g53475 g36072 snap_masked-scaffold34456-abinit-gene-0.1 maker-scaffold02914-augustus-gene-0.14 g42505 g79737 augustus_masked-scaffold07642-abinit-gene-0.2 maker-scaffold01217-snap-gene-0.28
g66010 g7169 g80297 g16843 g50494 maker-scaffold02215-snap-gene-0.29 g52091 g36826 snap_masked-scaffold04236-abinit-gene-0.8 maker-scaffold01375-snap-gene-0.41 g48831 maker-scaffold00263-augustus-gene-0.31 g23120 maker-scaffold08727-snap-gene-0.13 g13674 g33836 g47523 g18868 augustus_masked-scaffold00318-abinit-gene-0.8 augustus_masked-scaffold14151-abinit-gene-0.3 maker-scaffold07094-augustus-gene-0.7 augustus_masked-scaffold06364-abinit-gene-0.0 augustus_masked-scaffold02487-abinit-gene-0.4 g4513 g67081
g44800 g60770 maker-scaffold07568-augustus-gene-0.15 maker-scaffold01220-augustus-gene-0.21 g4081 g8136 g9402 maker-scaffold11271-snap-gene-0.26 g75513 g74756 g42876 augustus_masked-scaffold07645-abinit-gene-0.4 maker-scaffold12295-snap-gene-0.9 g12910 augustus_masked-scaffold00326-abinit-gene-0.10 augustus_masked-scaffold04320-abinit-gene-0.7 g67041 g74426 g49893 g75738 g58725 g8752 g2257 g45505 g33564
g14267 g77525 maker-scaffold09303-snap-gene-0.9 g32786 maker-scaffold10162-snap-gene-0.14 snap_masked-scaffold02570-abinit-gene-0.13 g77984 g19741 maker-scaffold03241-augustus-gene-0.18 g31746 augustus_masked-scaffold01347-abinit-gene-0.11 maker-scaffold03290-snap-gene-0.24 maker-scaffold21310-augustus-gene-0.2 g578 maker-scaffold06372-snap-gene-0.18 maker-scaffold00665-augustus-gene-0.29 augustus_masked-scaffold07128-abinit-gene-0.2 augustus_masked-scaffold40360-abinit-gene-0.1 g59324 augustus_masked-scaffold02829-abinit-gene-0.5 maker-scaffold01138-augustus-gene-0.30 augustus_masked-scaffold21075-abinit-gene-0.0 g14758 g27539 g12307
maker-scaffold01035-augustus-gene-0.31 maker-scaffold01684-augustus-gene-0.32 g68788 g38862 g49350 g41981 maker-scaffold03643-augustus-gene-0.22 g76727 augustus_masked-scaffold11482-abinit-gene-0.2 augustus_masked-scaffold05655-abinit-gene-0.5 maker-scaffold03282-snap-gene-0.27 maker-scaffold26507-snap-gene-0.2 maker-scaffold08625-snap-gene-0.13 maker-scaffold08055-snap-gene-0.16 snap_masked-scaffold00728-abinit-gene-0.19 maker-scaffold00708-augustus-gene-0.38 snap_masked-scaffold00217-abinit-gene-1.16 g49398 g16773 g60939 snap_masked-scaffold00268-abinit-gene-1.10 maker-scaffold01708-augustus-gene-0.20 g74403 g46654 g8962
augustus_masked-scaffold03433-abinit-gene-0.0 augustus_masked-scaffold01144-abinit-gene-0.13 g45318 g74168 g9224 maker-scaffold07312-augustus-gene-0.19 snap_masked-scaffold02359-abinit-gene-0.19 g30994 maker-scaffold03493-snap-gene-0.17 augustus_masked-scaffold05404-abinit-gene-0.1 g2910 g71005 augustus_masked-scaffold04902-abinit-gene-0.1 g27256 maker-scaffold00024-augustus-gene-1.52 augustus_masked-scaffold01161-abinit-gene-0.4 maker-scaffold16983-snap-gene-0.10 snap_masked-scaffold12923-abinit-gene-0.6 g31336 maker-scaffold10482-snap-gene-0.4 g7762 augustus_masked-scaffold03471-abinit-gene-0.0 g9742 g33082 maker-scaffold12944-augustus-gene-0.4
augustus_masked-scaffold17571-abinit-gene-0.2 g57705 g43907 g67823 maker-scaffold02579-snap-gene-0.22 g15441 g54810 maker-scaffold00301-augustus-gene-1.17 g22865 augustus_masked-scaffold20177-abinit-gene-0.0 maker-scaffold02763-snap-gene-0.20 augustus_masked-scaffold01060-abinit-gene-0.1 g63211 g52579 g27649 augustus_masked-scaffold02924-abinit-gene-0.1 g29079 augustus_masked-scaffold00100-abinit-gene-0.5 g49325 g3254 g39087 g983 g74604 g75224 g48018
maker-scaffold07172-snap-gene-0.11 g27869 maker-scaffold05179-augustus-gene-0.18 g40879 maker-scaffold09380-snap-gene-0.12 maker-scaffold00072-snap-gene-0.26 augustus_masked-scaffold00179-abinit-gene-1.2 augustus_masked-scaffold02806-abinit-gene-0.2 g2518 g33838 g38397 g75165 maker-scaffold38057-augustus-gene-0.3 snap_masked-scaffold09051-abinit-gene-0.5 maker-scaffold10089-augustus-gene-0.8 maker-scaffold08711-snap-gene-0.14 g60531 augustus_masked-scaffold05648-abinit-gene-0.0 maker-scaffold03324-augustus-gene-0.20 maker-scaffold01155-augustus-gene-0.29 maker-scaffold01958-augustus-gene-0.22 maker-scaffold05055-snap-gene-0.12 g61295 maker-scaffold01812-snap-gene-0.40 g11492
g4399 maker-scaffold06460-snap-gene-0.14 g812 g65433 g21382 g62403 maker-scaffold00678-augustus-gene-0.21 maker-scaffold00779-augustus-gene-0.31 g63584 maker-scaffold13380-augustus-gene-0.4 g66266 g34834 g33554 g12518 g8689 g79687 g69680 g29601 g35343 g31337 g25647 g51142 g1045 augustus_masked-scaffold05358-abinit-gene-0.3 g66390
g32413 maker-scaffold00987-augustus-gene-0.34 maker-scaffold03270-snap-gene-0.23 g56293 g55010 maker-scaffold00664-augustus-gene-0.32 maker-scaffold02644-augustus-gene-0.36 g52422 augustus_masked-scaffold04528-abinit-gene-0.5 maker-scaffold15246-snap-gene-0.8 g49495 g43008 snap_masked-scaffold07866-abinit-gene-0.9 g19733 g35614 g29437 maker-scaffold11061-augustus-gene-0.17 g74641 augustus_masked-scaffold01371-abinit-gene-0.8 g6411 augustus_masked-scaffold14646-abinit-gene-0.0 maker-scaffold06447-snap-gene-0.16 g13351 g17789 g1269
maker-scaffold09571-snap-gene-0.8 g53036 g38880 maker-scaffold15526-augustus-gene-0.5 maker-scaffold07636-snap-gene-0.8 g28663 g48908 augustus_masked-scaffold19526-abinit-gene-0.1 maker-scaffold04364-augustus-gene-0.23 maker-scaffold01206-snap-gene-0.26 g17340 g37201 maker-scaffold01351-snap-gene-0.32 g22663 g50588 maker-scaffold04319-augustus-gene-0.8 snap_masked-scaffold02019-abinit-gene-0.32 g44688 g48849 maker-scaffold14380-snap-gene-0.7 g41686 maker-scaffold02056-augustus-gene-0.28 g3647 g51852 g5052
maker-scaffold05894-snap-gene-0.11 g3406 g48961 maker-scaffold02148-augustus-gene-0.31 g8841 g72301 maker-scaffold06745-snap-gene-0.15 g2086 augustus_masked-scaffold09864-abinit-gene-0.2 augustus_masked-scaffold01148-abinit-gene-0.10 g17378 augustus_masked-scaffold30944-abinit-gene-0.0 g33715 g30306 g52225 maker-scaffold08215-augustus-gene-0.8 g44147 maker-scaffold03500-augustus-gene-0.23 snap_masked-scaffold05793-abinit-gene-0.11 augustus_masked-scaffold07107-abinit-gene-0.1 maker-scaffold07040-augustus-gene-0.11 g47710 maker-scaffold20283-augustus-gene-0.2 maker-scaffold02437-snap-gene-0.46 g73647
maker-scaffold06143-snap-gene-0.16 g54051 augustus_masked-scaffold04061-abinit-gene-0.1 g1212 g5752 maker-scaffold29725-snap-gene-0.3 g67580 augustus_masked-scaffold01489-abinit-gene-0.1 g1733 g38211 g31094 g1104 g62590 g39262 g50255 g74796 g39637 maker-scaffold00069-augustus-gene-0.35 g13069 g45806 maker-scaffold00114-snap-gene-1.22 snap_masked-scaffold08045-abinit-gene-0.3 g22404 augustus_masked-scaffold05497-abinit-gene-0.0 snap_masked-scaffold02673-abinit-gene-0.13
